Phosphatidylglycerol biosynthesis in Xenorhabdus beddingii

Class: Phospholipid metabolism. Proteins placed by automatic annotation (unreviewed entries).

Sub-pathway: phosphatidylglycerol from CDP-diacylglycerol
Step 2 of 2: phosphatidylglycerophosphatase (EC 3.1.3.27). Genes: Xbed_00594 (A0A1Y2SQJ4)
  a 1,2-diacyl-sn-glycero-3-phospho-(1'-sn-glycero-3'-phosphate) + H2O = a 1,2-diacyl-sn-glycero-3-phospho-(1'-sn-glycerol) + phosphate [RHEA:33751]
